Organism: Rozella allomycis CSF55. Proteins placed by automatic annotation (unreviewed entries).

Sub-pathway: D-ribose 5-phosphate from D-ribulose 5-phosphate (non-oxidative stage)
Step 1 of 1: ribose-5-phosphate isomerase (EC 5.3.1.6). Genes: O9G_001750 (A0A075ASU3)
  aldehydo-D-ribose 5-phosphate = D-ribulose 5-phosphate [RHEA:14657]

Sub-pathway: D-glyceraldehyde 3-phosphate and beta-D-fructose 6-phosphate from D-ribose 5-phosphate and D-xylulose 5-phosphate (non-oxidative stage)
Step 2 of 3: transaldolase (EC 2.2.1.2). Genes: O9G_000309 (A0A075ASX5)
  D-sedoheptulose 7-phosphate + D-glyceraldehyde 3-phosphate = D-erythrose 4-phosphate + beta-D-fructose 6-phosphate [RHEA:17053]

Sub-pathway: D-ribulose 5-phosphate from D-glucose 6-phosphate (oxidative stage)
Step 1 of 3: glucose-6-phosphate dehydrogenase (NADP(+)) (EC 1.1.1.49); glucose-6-phosphate dehydrogenase [NAD(P)(+)] (EC 1.1.1.363). Genes: O9G_004176 (A0A075ATD6)
  D-glucose 6-phosphate + NADP(+) = 6-phospho-D-glucono-1,5-lactone + NADPH + H(+) [RHEA:15841]
Step 2 of 3: 6-phosphogluconolactonase (EC 3.1.1.31). Genes: O9G_003790 (A0A075AVD6)
  6-phospho-D-glucono-1,5-lactone + H2O = 6-phospho-D-gluconate + H(+) [RHEA:12556]
Step 3 of 3: phosphogluconate dehydrogenase (NADP(+)-dependent, decarboxylating) (EC 1.1.1.44). Genes: O9G_003099 (A0A075AS95)
  6-phospho-D-gluconate + NADP(+) = D-ribulose 5-phosphate + CO2 + NADPH [RHEA:10116]

Sub-pathway: D-xylulose 5-phosphate from D-ribulose 5-phosphate (non-oxidative stage)
Step 1 of 1: ribulose-phosphate 3-epimerase (EC 5.1.3.1). Genes: O9G_003740 (A0A075AV26)
  D-ribulose 5-phosphate = D-xylulose 5-phosphate [RHEA:13677]

Pathway: pentose phosphate pathway (carbohydrate degradation) in Rozella allomycis CSF55.
